# Carbapenem biosynthesis - Methylobacterium terrae
KEGG pathway mtea00332
Organism: Methylobacterium terrae (Prokaryotes > Bacteria > Alphaproteobacteria > Methylobacterium)
Projected from a reference pathway through KEGG orthologs, so not all of it need apply to this organism.
Class: Metabolism > Biosynthesis of other secondary metabolites

Reactions:
  L-Glutamate => L-Glutamyl 5-phosphate. ATP + L-Glutamate <=> ADP + L-Glutamyl 5-phosphate (R00239, EC 2.7.2.11). Catalysed by glutamate 5-kinase: DK419_18530.
  L-Glutamyl 5-phosphate => L-Glutamate 5-semialdehyde. L-Glutamate 5-semialdehyde + Orthophosphate + NADP+ <=> L-Glutamyl 5-phosphate + NADPH + H+ (R03313, EC 1.2.1.41). Catalysed by glutamate-5-semialdehyde dehydrogenase: DK419_28305.
